EMBL GEMs Bacillus fastidiosus NBRC 101226: Purine and Pyrimidine Biosynthesis
Organism: Bacillus fastidiosus NBRC 101226
21 reactions and 21 genes.
The model file names no subsystems; reactions are grouped by the subsystem or pathway that their identifiers have in BiGG, VMH, KEGG or MetaCyc, so a group may be only a fragment of its pathway.

- L-Aspartate + Carbamoyl phosphate → N-Carbamoyl-L-aspartate + H+ + Phosphate in the cytosol. Aspartate carbamoyltransferase (EC 2.1.3.2), encoded by BFA01S_RS07645 [WP_066227894_1].
- (S)-Dihydroorotate + H2O ⇌ N-Carbamoyl-L-aspartate + H+ in the cytosol. Dihydroorotase (EC 3.5.2.3), encoded by BFA01S_RS07650 [WP_066227898_1] or BFA01S_RS09725 [WP_066229139_1].
- ATP + L-Glutamine + H2O + UTP → ADP + CTP + L-Glutamate + 2 H+ + Phosphate in the cytosol. CTP synthase (glutamine) (EC 6.3.4.2), encoded by pyrG [WP_066233172_1].
- (S)-Dihydroorotate + Ubiquinone-8 → Orotate + Ubiquinol-8 in the cytosol. Dihydoorotic acid dehydrogenase (quinone8), encoded by BFA01S_RS05815 [WP_066226874_1].
- Orotidine 5'-phosphate + Diphosphate ⇌ Orotate + 5-Phospho-alpha-D-ribose 1-diphosphate in the cytosol. Orotate phosphoribosyltransferase (EC 2.4.2.10), encoded by pyrE [WP_066227904_1].
- L-Glutamine + H2O + 5-Phospho-alpha-D-ribose 1-diphosphate → L-Glutamate + Diphosphate + 5-Phospho-beta-D-ribosylamine in the cytosol. Glutamine phosphoribosyldiphosphate amidotransferase (EC 2.4.2.14), encoded by purF [WP_066230042_1].
- ATP + Glycine + 5-Phospho-beta-D-ribosylamine ⇌ ADP + N1-(5-Phospho-D-ribosyl)glycinamide + H+ + Phosphate in the cytosol. Phosphoribosylglycinamide synthase (EC 6.3.4.13), encoded by purD [WP_066230054_1].
- 10-Formyltetrahydrofolate + N1-(5-Phospho-D-ribosyl)glycinamide ⇌ N2-Formyl-N1-(5-phospho-D-ribosyl)glycinamide + H+ + 5,6,7,8-Tetrahydrofolate in the cytosol. Phosphoribosylglycinamide formyltransferase (EC 2.1.2.2), encoded by purN [WP_066230048_1].
- 10-Formyltetrahydrofolate + 5-Amino-1-(5-Phospho-D-ribosyl)imidazole-4-carboxamide ⇌ 5-Formamido-1-(5-phospho-D-ribosyl)imidazole-4-carboxamide + 5,6,7,8-Tetrahydrofolate in the cytosol. Phosphoribosylaminoimidazolecarboxamide formyltransferase (EC 2.1.2.3), encoded by purH [WP_066230051_1].
- ATP + Formate + N1-(5-Phospho-D-ribosyl)glycinamide → ADP + N2-Formyl-N1-(5-phospho-D-ribosyl)glycinamide + H+ + Phosphate in the cytosol. GAR transformylase-T (EC 2.1.2.-), encoded by purT [WP_066231287_1].
- (S)-Dihydroorotate + Menaquinone 8 → Menaquinol 8 + Orotate in the cytosol. Dihydroorotic acid (menaquinone-8), encoded by BFA01S_RS05815 [WP_066226874_1].
- (S)-Dihydroorotate + O2 → Hydrogen peroxide + Orotate in the cytosol. Dihydoorotic acid dehydrogenase  irreversible (EC 1.3.99.11), encoded by BFA01S_RS05815 [WP_066226874_1].
- H+ + Orotidine 5'-phosphate → CO2 + UMP in the cytosol. Orotidine-5'-phosphate decarboxylase (EC 4.1.1.23), encoded by pyrF [WP_066227901_1].
- 5-amino-1-(5-phospho-D-ribosyl)imidazole-4-carboxylate + L-Aspartate + ATP → (S)-2-[5-Amino-1-(5-phospho-D-ribosyl)imidazole-4-carboxamido]succinate + ADP + H+ + Phosphate in the cytosol. Phosphoribosylaminoimidazolesuccinocarboxamide synthase (EC 6.3.2.6), encoded by BFA01S_RS04670 [WP_066226387_1].
- (S)-2-[5-Amino-1-(5-phospho-D-ribosyl)imidazole-4-carboxamido]succinate ⇌ 5-Amino-1-(5-Phospho-D-ribosyl)imidazole-4-carboxamide + Fumarate in the cytosol. Adenylosuccinate lyase (EC 4.3.2.2), encoded by purB [WP_066230029_1].
- N6-(1,2-Dicarboxyethyl)-AMP ⇌ AMP + Fumarate in the cytosol. Adenylsuccinate lyase (EC 4.3.2.2), encoded by purB [WP_066230029_1].
- L-Aspartate + GTP + IMP → N6-(1,2-Dicarboxyethyl)-AMP + GDP + 2 H+ + Phosphate in the cytosol. Adenylosuccinate synthase (EC 6.3.4.4), encoded by BFA01S_RS05320 [WP_066226642_1].
- DATP + GMP ⇌ DADP + GDP in the cytosol. Guanylate kinase  GMPdATP (EC 2.7.4.8), encoded by gmk [WP_066227972_1].
- GMP + 2 H+ + NADPH → IMP + NADP+ + Ammonium in the cytosol. GMP reductase (EC 1.7.1.7), encoded by guaC [WP_066235669_1].
- H2O + IMP + NAD+ → H+ + NADH + Xanthosine 5'-phosphate in the cytosol. IMP dehydrogenase (EC 1.1.1.205), encoded by BFA01S_RS12150 [WP_066230555_1] or BFA01S_RS15520 [WP_066232546_1] or guaB [WP_066235211_1].
- ATP + L-Glutamine + H2O + Xanthosine 5'-phosphate → AMP + L-Glutamate + GMP + 2 H+ + Diphosphate in the cytosol. GMP synthase (EC 6.3.5.2), encoded by guaA [WP_066235031_1].

Genes: purB, BFA01S_RS05320, purH, BFA01S_RS07645, pyrG, BFA01S_RS05815, BFA01S_RS07650, BFA01S_RS09725, purN, purT, gmk, purF, guaC, guaA, BFA01S_RS12150, BFA01S_RS15520, guaB, pyrF, pyrE, purD, BFA01S_RS04670